MapMan bin: Cell cycle organisation > organelle division > plastid division > peptidoglycan system > UDP-N-acetylmuramic acid pentapeptide formation
Species: Dioscorea dumetorum
Database: MapMan bin assignment (PLAZA 5.0)
Identifier: 13.6.1.8.2
Parent bin: Cell cycle organisation > organelle division > plastid division > peptidoglycan system
Child terms with annotated genes: Cell cycle organisation > organelle division > plastid division > peptidoglycan system > UDP-N-acetylmuramic acid pentapeptide formation > enzyme MurC (1); Cell cycle organisation > organelle division > plastid division > peptidoglycan system > UDP-N-acetylmuramic acid pentapeptide formation > enzyme MurD (1); Cell cycle organisation > organelle division > plastid division > peptidoglycan system > UDP-N-acetylmuramic acid pentapeptide formation > enzyme MurE (6); Cell cycle organisation > organelle division > plastid division > peptidoglycan system > UDP-N-acetylmuramic acid pentapeptide formation > enzyme MurF (1); Cell cycle organisation > organelle division > plastid division > peptidoglycan system > UDP-N-acetylmuramic acid pentapeptide formation > D-alanine:D-alanine ligase (DDL) (1)

Cell cycle organisation > organelle division > plastid division > peptidoglycan system > UDP-N-acetylmuramic acid pentapeptide formation > enzyme MurC (1):
DDU689G0390

Cell cycle organisation > organelle division > plastid division > peptidoglycan system > UDP-N-acetylmuramic acid pentapeptide formation > enzyme MurD (1):
- DDU775G0098

Cell cycle organisation > organelle division > plastid division > peptidoglycan system > UDP-N-acetylmuramic acid pentapeptide formation > enzyme MurE (6):
- DDU148G0003
- DDU407G0026
- DDU584G0012
- DDU646G0003
- DDU689G0410
- DDU914G0232

Cell cycle organisation > organelle division > plastid division > peptidoglycan system > UDP-N-acetylmuramic acid pentapeptide formation > enzyme MurF (1):
DDU407G0057

Cell cycle organisation > organelle division > plastid division > peptidoglycan system > UDP-N-acetylmuramic acid pentapeptide formation > D-alanine:D-alanine ligase (DDL) (1):
DDU256G0043
